Predicted complex MYH2-MYH8
Organism: Homo sapiens
Complex Portal accession: CPX-16863

Components:
MYH8 (Myosin-8, UniProt P13535)
MYH2 (Myosin-2, UniProt Q9UKX2)

hu.MAP: huMAP3_08759.1
Evidence: machine learning method evidence used in automatic assertion (ECO:0008004)